L-alanine degradation via transaminase pathway in Trypanosoma equiperdum

Class: Amino-acid degradation. Proteins placed by automatic annotation (unreviewed entries).

Other members. Genes: TEOVI_000589300 (A0A1G4HYS5)
